Organism: Nicotiana tabacum
Source: PlantRegMap

Genes with the motif in their promoter (533):
LOC107783476 LOC107777155 LOC107760123 LOC107823430 LOC107820467 LOC107823330 LOC107773997 LOC107799789 LOC107761271 LOC107782017 LOC107785984 LOC107823467 LOC107824242 LOC107778560 LOC107794180 LOC107761487 LOC107760179 LOC107802315 LOC107779665 LOC107765648 LOC107794060 LOC107830835 LOC107763874 LOC107780379 LOC107765227
LOC107804572 LOC107795284 LOC107771727 TRNAM-CAU LOC107775368 LOC107792236 LOC107786628 LOC107792967 LOC107764162 LOC107794367 LOC107798424 LOC107785040 LOC107781766 LOC107804333 LOC107828375 LOC107802898 LOC107831004 LOC107808578 LOC107785586 LOC107775645 LOC107786435 LOC107829443 LOC107777202 LOC107816415 LOC107769906
LOC107810736 LOC107794517 LOC107804802 LOC107788731 LOC107778229 LOC107772368 LOC107816979 LOC107771982 LOC107807223 LOC107817152 LOC107806845 LOC107813179 LOC107814755 LOC107762306 LOC107771352 LOC107786635 LOC107796878 LOC107766000 LOC107774812 LOC107763318 LOC107762231 LOC107810067 LOC107826971 LOC107769135 LOC107762990
LOC107809792 LOC107815524 LOC107781971 LOC107811824 LOC107817023 LOC107765806 LOC107810466 LOC107831725 LOC107782038 LOC107798430 LOC107793164 LOC107826834 LOC107764683 LOC107770196 LOC107799003 LOC107817663 LOC107779131 LOC107826713 LOC107784264 LOC107813831 LOC107800203 LOC107821559 LOC107792541 LOC107824973 LOC107784151
LOC107761984 LOC107816302 LOC107832358 LOC107783910 LOC107780920 LOC107759732 LOC107761282 LOC107792230 LOC107800422 LOC107825443 LOC107817524 LOC107804308 LOC107770844 LOC107820215 LOC107798403 LOC107825905 LOC107766136 LOC107779895 LOC107771225 LOC107817041 LOC107793605 LOC107792920 LOC107824958 LOC107779989 LOC107766782
LOC107790879 LOC107789052 LOC107779503 LOC107789045 LOC107807631 LOC107768043 LOC107782521 LOC107781879 LOC107779350 LOC107803886 LOC107794890 LOC107777310 LOC107821796 LOC107768149 LOC107796551 LOC107770098 LOC107772629 LOC107821218 LOC107805197 LOC107763785 LOC107804433 LOC107799578 LOC107791633 LOC107774058 LOC107824406
LOC107766333 LOC107829497 LOC107793891 LOC107824491 LOC107819062 LOC107798175 LOC107800486 LOC107788059 LOC107766833 LOC107832081 LOC107811280 LOC107762876 LOC107819833 LOC107815775 LOC107824039 LOC107791977 LOC107804425 LOC107830025 LOC107760159 LOC107791629 LOC107812833 TRNAR-UCU LOC107803254 LOC107768626 LOC107773805
LOC107821915 LOC107827425 LOC107764116 LOC107801215 LOC107794988 LOC107770423 LOC107788541 LOC107801287 LOC107794280 LOC107766794 LOC107794500 LOC107807071 LOC107782747 LOC107767537 LOC107805534 LOC107832621 LOC107825060 LOC107813402 LOC107781552 LOC107794853 LOC107795222 LOC107814700 LOC107771153 LOC107827234 LOC107798694
LOC107819201 LOC107821580 LOC107829951 LOC107801160 LOC107829474 LOC107778223 LOC107783430 LOC107794533 LOC107776152 LOC107799749 LOC107793096 LOC107775333 TRNAD-GUC LOC107782955 LOC107816287 LOC107815217 LOC107800735 LOC107775268 LOC107821348 LOC107807905 LOC107813701 LOC107769863 LOC107775739 LOC107825641 LOC107792121
LOC107815040 LOC107760455 LOC107807001 LOC107831024 LOC107776949 LOC107830354 LOC107785403 LOC107791732 LOC107817916 LOC107811476 LOC107809758 LOC107799313 LOC107794133 LOC107818081 LOC107781340 LOC107773316 LOC107802359 LOC107777420 LOC107828598 LOC107825899 LOC107814534 LOC107788053 LOC107797253 LOC107819529 LOC107789055
LOC107778846 LOC107811039 LOC107773898 LOC107808994 LOC107825209 LOC107815861 LOC107808953 LOC107812701 LOC107831308 LOC107832506 LOC107788057 LOC107771792 LOC107778190 LOC107774098 LOC107814059 LOC107770182 LOC107823724 LOC107811141 LOC107811138 LOC107776952 LOC107811558 LOC107800515 LOC107818772 LOC107827992 LOC107799869
LOC107804487 LOC107773646 LOC107812742 LOC107796014 LOC107774565 LOC107819606 LOC107764155 LOC107789108 LOC107760515 LOC107787884 LOC107793893 LOC107810328 LOC107768523 LOC107779565 LOC107759397 LOC107766418 LOC107767975 LOC107808468 LOC107788580 LOC107766262 LOC107823568 LOC107810876 LOC107762578 TRNAL-AAG LOC107806457
LOC107820458 LOC107821859 LOC107811574 LOC107775097 LOC107764358 LOC107809569 LOC107828917 LOC107823157 LOC107781837 LOC107760926 LOC107784623 LOC107784012 LOC107790912 LOC107828127 LOC107799691 LOC107764039 LOC107787966 LOC107791060 LOC107790634 LOC107771572 LOC107811697 LOC107821472 LOC107765725 LOC107807269 LOC107797099
LOC107819592 LOC107796208 LOC107783536 LOC107807134 LOC107804709 LOC107796900 LOC107812424 LOC107767729 LOC107775017 LOC107809152 LOC107778038 LOC107763100 LOC107789956 LOC107832287 LOC107775899 LOC107801061 LOC107772786 LOC107766457 LOC107771936 LOC107786795 LOC107824316 LOC107822271 LOC107788574 LOC107816349 LOC107817494
LOC107806291 LOC107811139 LOC107783092 LOC107781277 LOC107764985 LOC107779981 LOC107779500 LOC107816779 LOC107805271 LOC107789095 LOC107758954 LOC107800385 LOC107762871 LOC107802294 LOC107825779 LOC107823381 LOC107815834 LOC107791563 LOC107827577 LOC107826833 LOC107818312 LOC107762875 LOC107808922 LOC107820511 LOC107805992
LOC107771768 LOC107826031 LOC107815079 LOC107761741 LOC107822040 LOC107793187 LOC107820952 LOC107764818 LOC107819068 LOC107760899 LOC107782930 LOC107770932 LOC107818940 LOC107773297 LOC107764361 LOC107819298 LOC107805498 LOC107779853 LOC107788257 LOC107804691 LOC107798198 LOC107785315 LOC107775919 LOC107780613 LOC107803930
LOC107790575 LOC107783210 TRNAT-AGU LOC107814415 LOC107763759 LOC107782265 LOC107781656 LOC107809195 LOC107784416 LOC107785953 LOC107789428 LOC107767932 LOC107764886 LOC107822840 LOC107792419 LOC107832261 LOC107767067 LOC107788163 LOC107779868 LOC107819927 LOC107827105 LOC107785552 LOC107821204 TRNAA-AGC LOC107790875
LOC107807675 LOC107782217 LOC107803321 LOC107785167 LOC107817495 LOC107761137 LOC107773492 LOC107801094 LOC107803931 LOC107816359 LOC107762232 LOC107828460 LOC107828583 LOC107819096 LOC107828600 LOC107792891 LOC107792933 LOC107768095 LOC107786721 LOC107808044 LOC107792405 LOC107808368 LOC107797972 LOC107818620 LOC107816533
LOC107778423 LOC107802771 LOC107827736 LOC107796665 LOC107797183 LOC107802033 LOC107768597 LOC107800946 LOC107759149 LOC107762984 LOC107776502 LOC107772004 LOC107762494 LOC107761344 LOC107832563 LOC107759470 LOC107768740 LOC107820160 LOC107823620 LOC107824824 LOC107777983 LOC107789750 LOC107783019 LOC107823670 LOC107810527
LOC107816692 LOC107771344 LOC107824432 LOC107766026 LOC107770678 LOC107830214 LOC107760770 LOC107809547 LOC107774584 LOC107828245 LOC107800478 LOC107786627 LOC107815772 LOC107824854 LOC107797164 LOC107777714 LOC107812271 LOC107801424 LOC107823013 LOC107765757 LOC107759151 LOC107795097 LOC107811999 LOC107821862 LOC107808323
LOC107798888 LOC107778123 LOC107793910 LOC107830954 LOC107810510 LOC107807392 LOC107787421 LOC107771012 LOC107816407 LOC107773105 LOC107827232 LOC107816601 LOC107799076 LOC107776519 LOC107782859 LOC107798755 LOC107823630 LOC107826416 LOC107800408 LOC107816043 LOC107774648 LOC107823776 LOC107829601 LOC107805194 LOC107797416
LOC107772383 LOC107796576 LOC107805523 LOC107762505 LOC107811465 LOC107780484 LOC107789308 LOC107791090

Regulon: LOC107770996 targets
